One subsystem of Chaetoceros_gracilis_photo (zimmermann-kogadeeva-group/Practical_Metabolic_modelling), a genome-scale metabolic model of Chaetoceros neogracilis: 1121 reactions and 6 genes (part 10 of 10).
The model file names no subsystems; reactions are grouped by the subsystem or pathway that their identifiers have in BiGG, VMH, KEGG or MetaCyc, so a group may be only a fragment of its pathway.

1011. Phospholipid: diacylglycerol acyltransferase (16:0/20:5(5Z,8Z,11Z,14Z,17Z)/18:2(9Z,12Z))
   1,2-Diacyl-sn-glycerol(16:0/20:5(5Z,8Z,11Z,14Z,17Z)) + Phosphatidylcholine(14:0/18:2(9Z,12Z)) => 1-14:0-2-lysophosphatidylcholine + Triacylglycerol (16:0/20:5(5Z,8Z,11Z,14Z,17Z)/18:2(9Z,12Z))  (cytosol)
   Genes: g815_t1

1012. Phospholipid: diacylglycerol acyltransferase (16:0/20:5(5Z,8Z,11Z,14Z,17Z)/18:2(9Z,12Z))
   1,2-Diacyl-sn-glycerol(16:0/20:5(5Z,8Z,11Z,14Z,17Z)) + Phosphatidylcholine(16:0/18:2(9Z,12Z)) => 1-16:0-2-lysophosphatidylcholine + Triacylglycerol (16:0/20:5(5Z,8Z,11Z,14Z,17Z)/18:2(9Z,12Z))  (cytosol)
   Genes: g815_t1

1013. Phospholipid: diacylglycerol acyltransferase (16:0/20:5(5Z,8Z,11Z,14Z,17Z)/18:2(9Z,12Z))
   1,2-Diacyl-sn-glycerol(16:0/20:5(5Z,8Z,11Z,14Z,17Z)) + Phosphatidylcholine(18:0/18:2(9Z,12Z)) => 1-18:0-2-lysophosphatidylcholine + Triacylglycerol (16:0/20:5(5Z,8Z,11Z,14Z,17Z)/18:2(9Z,12Z))  (cytosol)
   Genes: g815_t1

1014. Phospholipid: diacylglycerol acyltransferase (16:0/20:5(5Z,8Z,11Z,14Z,17Z)/22:6(4Z,7Z,10Z,13Z,16Z,19Z))
   1,2-Diacyl-sn-glycerol(16:0/20:5(5Z,8Z,11Z,14Z,17Z)) + Phosphatidylcholine(14:0/22:6(4Z,7Z,10Z,13Z,16Z,19Z)) => 1-14:0-2-lysophosphatidylcholine + Triacylglycerol (16:0/20:5(5Z,8Z,11Z,14Z,17Z)/22:6(4Z,7Z,10Z,13Z,16Z,19Z))  (cytosol)
   Genes: g815_t1

1015. Phospholipid: diacylglycerol acyltransferase (16:0/20:5(5Z,8Z,11Z,14Z,17Z)/22:6(4Z,7Z,10Z,13Z,16Z,19Z))
   1,2-Diacyl-sn-glycerol(16:0/20:5(5Z,8Z,11Z,14Z,17Z)) + Phosphatidylcholine(16:0/22:6(4Z,7Z,10Z,13Z,16Z,19Z)) => 1-16:0-2-lysophosphatidylcholine + Triacylglycerol (16:0/20:5(5Z,8Z,11Z,14Z,17Z)/22:6(4Z,7Z,10Z,13Z,16Z,19Z))  (cytosol)
   Genes: g815_t1

1016. Phospholipid: diacylglycerol acyltransferase (16:0/20:5(5Z,8Z,11Z,14Z,17Z)/18:2(9Z,12Z))
   1,2-Diacyl-sn-glycerol(16:0/20:5(5Z,8Z,11Z,14Z,17Z)) + Phosphatidylcholine(18:1(9Z)/18:2(9Z,12Z)) => 1-18:1(9Z)-2-lysophosphatidylcholine + Triacylglycerol (16:0/20:5(5Z,8Z,11Z,14Z,17Z)/18:2(9Z,12Z))  (cytosol)
   Genes: g815_t1

1017. Phospholipid: diacylglycerol acyltransferase (16:0/20:5(5Z,8Z,11Z,14Z,17Z)/18:2(9Z,12Z))
   1,2-Diacyl-sn-glycerol(16:0/20:5(5Z,8Z,11Z,14Z,17Z)) + Phosphatidylcholine(22:6(4Z,7Z,10Z,13Z,16Z,19Z)/18:2(9Z,12Z)) => 1-22:6(4Z,7Z,10Z,13Z,16Z,19Z)-2-lysophosphatidylcholine + Triacylglycerol (16:0/20:5(5Z,8Z,11Z,14Z,17Z)/18:2(9Z,12Z))  (cytosol)
   Genes: g815_t1

1018. Phospholipid: diacylglycerol acyltransferase (16:0/20:5(5Z,8Z,11Z,14Z,17Z)/18:2(9Z,12Z))
   1,2-Diacyl-sn-glycerol(16:0/20:5(5Z,8Z,11Z,14Z,17Z)) + Phosphatidylethanolamine(14:0/18:2(9Z,12Z)) => 1-Acyl-sn-glycero-3-phosphoethanolamine (n-C14:0) + Triacylglycerol (16:0/20:5(5Z,8Z,11Z,14Z,17Z)/18:2(9Z,12Z))  (cytosol)
   Genes: g815_t1

1019. Phospholipid: diacylglycerol acyltransferase (16:0/20:5(5Z,8Z,11Z,14Z,17Z)/18:2(9Z,12Z))
   1,2-Diacyl-sn-glycerol(16:0/20:5(5Z,8Z,11Z,14Z,17Z)) + Phosphatidylethanolamine(16:0/18:2(9Z,12Z)) => 1-Acyl-sn-glycero-3-phosphoethanolamine (n-C16:0) + Triacylglycerol (16:0/20:5(5Z,8Z,11Z,14Z,17Z)/18:2(9Z,12Z))  (cytosol)
   Genes: g815_t1

1020. Phospholipid: diacylglycerol acyltransferase (16:0/20:5(5Z,8Z,11Z,14Z,17Z)/18:2(9Z,12Z))
   1,2-Diacyl-sn-glycerol(16:0/20:5(5Z,8Z,11Z,14Z,17Z)) + Phosphatidylethanolamine(16:1(9Z)/18:2(9Z,12Z)) => 1-Acyl-sn-glycero-3-phosphoethanolamine (n-C16:1) + Triacylglycerol (16:0/20:5(5Z,8Z,11Z,14Z,17Z)/18:2(9Z,12Z))  (cytosol)
   Genes: g815_t1

1021. Phospholipid: diacylglycerol acyltransferase (16:0/20:5(5Z,8Z,11Z,14Z,17Z)/18:2(9Z,12Z))
   1,2-Diacyl-sn-glycerol(16:0/20:5(5Z,8Z,11Z,14Z,17Z)) + Phosphatidylethanolamine(18:2(9Z,12Z)/18:2(9Z,12Z)) => 1-18:2(9Z,12Z)-2-lysophosphatidylethanolamine + Triacylglycerol (16:0/20:5(5Z,8Z,11Z,14Z,17Z)/18:2(9Z,12Z))  (cytosol)
   Genes: g815_t1

1022. Phospholipid: diacylglycerol acyltransferase (16:0/20:5(5Z,8Z,11Z,14Z,17Z)/18:2(9Z,12Z))
   1,2-Diacyl-sn-glycerol(16:0/20:5(5Z,8Z,11Z,14Z,17Z)) + Phosphatidylethanolamine(18:1(9Z)/18:2(9Z,12Z)) => 1-Acyl-sn-glycero-3-phosphoethanolamine (n-C18:1) + Triacylglycerol (16:0/20:5(5Z,8Z,11Z,14Z,17Z)/18:2(9Z,12Z))  (cytosol)
   Genes: g815_t1

1023. Phospholipid: diacylglycerol acyltransferase (16:0/20:5(5Z,8Z,11Z,14Z,17Z)/18:2(9Z,12Z))
   1,2-Diacyl-sn-glycerol(16:0/20:5(5Z,8Z,11Z,14Z,17Z)) + Phosphatidylethanolamine(22:6(4Z,7Z,10Z,13Z,16Z,19Z)/18:2(9Z,12Z)) => 1-22:6(4Z,7Z,10Z,13Z,16Z,19Z)-2-lysophosphatidylethanolamine + Triacylglycerol (16:0/20:5(5Z,8Z,11Z,14Z,17Z)/18:2(9Z,12Z))  (cytosol)
   Genes: g815_t1

1024. Phospholipid: diacylglycerol acyltransferase (14:0/20:5(5Z,8Z,11Z,14Z,17Z)/16:0)
   1,2-Diacyl-sn-glycerol(14:0/20:5(5Z,8Z,11Z,14Z,17Z)) + Phosphatidylcholine(14:0/16:0) => 1-14:0-2-lysophosphatidylcholine + Triacylglycerol (14:0/20:5(5Z,8Z,11Z,14Z,17Z)/16:0)  (cytosol)
   Genes: g815_t1

1025. Phospholipid: diacylglycerol acyltransferase (14:0/20:5(5Z,8Z,11Z,14Z,17Z)/16:0)
   1,2-Diacyl-sn-glycerol(14:0/20:5(5Z,8Z,11Z,14Z,17Z)) + Phosphatidylcholine(16:0/16:0) => 1-16:0-2-lysophosphatidylcholine + Triacylglycerol (14:0/20:5(5Z,8Z,11Z,14Z,17Z)/16:0)  (cytosol)
   Genes: g815_t1

1026. Phospholipid: diacylglycerol acyltransferase (14:0/20:5(5Z,8Z,11Z,14Z,17Z)/16:0)
   1,2-Diacyl-sn-glycerol(14:0/20:5(5Z,8Z,11Z,14Z,17Z)) + Phosphatidylcholine(18:0/16:0) => 1-18:0-2-lysophosphatidylcholine + Triacylglycerol (14:0/20:5(5Z,8Z,11Z,14Z,17Z)/16:0)  (cytosol)
   Genes: g815_t1

1027. Phospholipid: diacylglycerol acyltransferase (14:0/20:5(5Z,8Z,11Z,14Z,17Z)/16:0)
   1,2-Diacyl-sn-glycerol(14:0/20:5(5Z,8Z,11Z,14Z,17Z)) + Phosphatidylcholine(18:1(9Z)/16:0) => 1-18:1(9Z)-2-lysophosphatidylcholine + Triacylglycerol (14:0/20:5(5Z,8Z,11Z,14Z,17Z)/16:0)  (cytosol)
   Genes: g815_t1

1028. Phospholipid: diacylglycerol acyltransferase (14:0/20:5(5Z,8Z,11Z,14Z,17Z)/16:0)
   1,2-Diacyl-sn-glycerol(14:0/20:5(5Z,8Z,11Z,14Z,17Z)) + Phosphatidylcholine(22:6(4Z,7Z,10Z,13Z,16Z,19Z)/16:0) => 1-22:6(4Z,7Z,10Z,13Z,16Z,19Z)-2-lysophosphatidylcholine + Triacylglycerol (14:0/20:5(5Z,8Z,11Z,14Z,17Z)/16:0)  (cytosol)
   Genes: g815_t1

1029. Phospholipid: diacylglycerol acyltransferase (14:0/20:5(5Z,8Z,11Z,14Z,17Z)/16:0)
   1,2-Diacyl-sn-glycerol(14:0/20:5(5Z,8Z,11Z,14Z,17Z)) + Phosphatidylethanolamine(14:0/16:0) => 1-Acyl-sn-glycero-3-phosphoethanolamine (n-C14:0) + Triacylglycerol (14:0/20:5(5Z,8Z,11Z,14Z,17Z)/16:0)  (cytosol)
   Genes: g815_t1

1030. Phospholipid: diacylglycerol acyltransferase (14:0/20:5(5Z,8Z,11Z,14Z,17Z)/16:0)
   1,2-Diacyl-sn-glycerol(14:0/20:5(5Z,8Z,11Z,14Z,17Z)) + Phosphatidylethanolamine (dihexadecanoyl, n-C16:0) => 1-Acyl-sn-glycero-3-phosphoethanolamine (n-C16:0) + Triacylglycerol (14:0/20:5(5Z,8Z,11Z,14Z,17Z)/16:0)  (cytosol)
   Genes: g815_t1

1031. Phospholipid: diacylglycerol acyltransferase (14:0/20:5(5Z,8Z,11Z,14Z,17Z)/16:0)
   1,2-Diacyl-sn-glycerol(14:0/20:5(5Z,8Z,11Z,14Z,17Z)) + Phosphatidylethanolamine(16:1(9Z)/16:0) => 1-Acyl-sn-glycero-3-phosphoethanolamine (n-C16:1) + Triacylglycerol (14:0/20:5(5Z,8Z,11Z,14Z,17Z)/16:0)  (cytosol)
   Genes: g815_t1

1032. Phospholipid: diacylglycerol acyltransferase (14:0/20:5(5Z,8Z,11Z,14Z,17Z)/16:0)
   1,2-Diacyl-sn-glycerol(14:0/20:5(5Z,8Z,11Z,14Z,17Z)) + Phosphatidylethanolamine(18:1(9Z)/16:0) => 1-Acyl-sn-glycero-3-phosphoethanolamine (n-C18:1) + Triacylglycerol (14:0/20:5(5Z,8Z,11Z,14Z,17Z)/16:0)  (cytosol)
   Genes: g815_t1

1033. Phospholipid: diacylglycerol acyltransferase (14:0/20:5(5Z,8Z,11Z,14Z,17Z)/16:0)
   1,2-Diacyl-sn-glycerol(14:0/20:5(5Z,8Z,11Z,14Z,17Z)) + Phosphatidylethanolamine(22:6(4Z,7Z,10Z,13Z,16Z,19Z)/16:0) => 1-22:6(4Z,7Z,10Z,13Z,16Z,19Z)-2-lysophosphatidylethanolamine + Triacylglycerol (14:0/20:5(5Z,8Z,11Z,14Z,17Z)/16:0)  (cytosol)
   Genes: g815_t1

1034. Phospholipid: diacylglycerol acyltransferase (16:0/16:1(9Z)/16:0)
   1,2-Diacyl-sn-glycerol(16:0/16:1(9Z)) + Phosphatidylcholine(14:0/16:0) => 1-14:0-2-lysophosphatidylcholine + Triacylglycerol (16:0/16:1(9Z)/16:0)  (cytosol)
   Genes: g815_t1

1035. Phospholipid: diacylglycerol acyltransferase (16:0/16:1(9Z)/16:0)
   1,2-Diacyl-sn-glycerol(16:0/16:1(9Z)) + Phosphatidylcholine(16:0/16:0) => 1-16:0-2-lysophosphatidylcholine + Triacylglycerol (16:0/16:1(9Z)/16:0)  (cytosol)
   Genes: g815_t1

1036. Phospholipid: diacylglycerol acyltransferase (14:0/20:5(5Z,8Z,11Z,14Z,17Z)/16:0)
   1,2-Diacyl-sn-glycerol(14:0/20:5(5Z,8Z,11Z,14Z,17Z)) + Phosphatidylethanolamine(18:2(9Z,12Z)/16:0) => 1-18:2(9Z,12Z)-2-lysophosphatidylethanolamine + Triacylglycerol (14:0/20:5(5Z,8Z,11Z,14Z,17Z)/16:0)  (cytosol)
   Genes: g815_t1

1037. Phospholipid: diacylglycerol acyltransferase (16:0/16:1(9Z)/16:0)
   1,2-Diacyl-sn-glycerol(16:0/16:1(9Z)) + Phosphatidylcholine(18:0/16:0) => 1-18:0-2-lysophosphatidylcholine + Triacylglycerol (16:0/16:1(9Z)/16:0)  (cytosol)
   Genes: g815_t1

1038. Phospholipid: diacylglycerol acyltransferase (16:0/16:1(9Z)/16:0)
   1,2-Diacyl-sn-glycerol(16:0/16:1(9Z)) + Phosphatidylcholine(18:1(9Z)/16:0) => 1-18:1(9Z)-2-lysophosphatidylcholine + Triacylglycerol (16:0/16:1(9Z)/16:0)  (cytosol)
   Genes: g815_t1

1039. Phospholipid: diacylglycerol acyltransferase (16:0/16:1(9Z)/16:0)
   1,2-Diacyl-sn-glycerol(16:0/16:1(9Z)) + Phosphatidylcholine(22:6(4Z,7Z,10Z,13Z,16Z,19Z)/16:0) => 1-22:6(4Z,7Z,10Z,13Z,16Z,19Z)-2-lysophosphatidylcholine + Triacylglycerol (16:0/16:1(9Z)/16:0)  (cytosol)
   Genes: g815_t1

1040. Phospholipid: diacylglycerol acyltransferase (16:1(9Z)/14:0/16:1(9Z))
   1,2-Diacyl-sn-glycerol(16:1(9Z)/14:0) + Phosphatidylethanolamine(22:6(4Z,7Z,10Z,13Z,16Z,19Z)/16:1(9Z)) => 1-22:6(4Z,7Z,10Z,13Z,16Z,19Z)-2-lysophosphatidylethanolamine + Triacylglycerol (16:1(9Z)/14:0/16:1(9Z))  (cytosol)
   Genes: g815_t1

1041. Phospholipid: diacylglycerol acyltransferase (16:1(9Z)/14:0/16:1(9Z))
   1,2-Diacyl-sn-glycerol(16:1(9Z)/14:0) + Phosphatidylethanolamine(18:2(9Z,12Z)/16:1(9Z)) => 1-18:2(9Z,12Z)-2-lysophosphatidylethanolamine + Triacylglycerol (16:1(9Z)/14:0/16:1(9Z))  (cytosol)
   Genes: g815_t1

1042. Phospholipid: diacylglycerol acyltransferase (16:0/16:1(9Z)/16:0)
   1,2-Diacyl-sn-glycerol(16:0/16:1(9Z)) + Phosphatidylethanolamine(14:0/16:0) => 1-Acyl-sn-glycero-3-phosphoethanolamine (n-C14:0) + Triacylglycerol (16:0/16:1(9Z)/16:0)  (cytosol)
   Genes: g815_t1

1043. Phospholipid: diacylglycerol acyltransferase (16:0/16:1(9Z)/16:0)
   1,2-Diacyl-sn-glycerol(16:0/16:1(9Z)) + Phosphatidylethanolamine (dihexadecanoyl, n-C16:0) => 1-Acyl-sn-glycero-3-phosphoethanolamine (n-C16:0) + Triacylglycerol (16:0/16:1(9Z)/16:0)  (cytosol)
   Genes: g815_t1

1044. Phospholipid: diacylglycerol acyltransferase (16:0/16:1(9Z)/16:0)
   1,2-Diacyl-sn-glycerol(16:0/16:1(9Z)) + Phosphatidylethanolamine(16:1(9Z)/16:0) => 1-Acyl-sn-glycero-3-phosphoethanolamine (n-C16:1) + Triacylglycerol (16:0/16:1(9Z)/16:0)  (cytosol)
   Genes: g815_t1

1045. Phospholipid: diacylglycerol acyltransferase (16:0/16:1(9Z)/16:0)
   1,2-Diacyl-sn-glycerol(16:0/16:1(9Z)) + Phosphatidylethanolamine(18:1(9Z)/16:0) => 1-Acyl-sn-glycero-3-phosphoethanolamine (n-C18:1) + Triacylglycerol (16:0/16:1(9Z)/16:0)  (cytosol)
   Genes: g815_t1

1046. Phospholipid: diacylglycerol acyltransferase (16:0/16:1(9Z)/16:0)
   1,2-Diacyl-sn-glycerol(16:0/16:1(9Z)) + Phosphatidylethanolamine(22:6(4Z,7Z,10Z,13Z,16Z,19Z)/16:0) => 1-22:6(4Z,7Z,10Z,13Z,16Z,19Z)-2-lysophosphatidylethanolamine + Triacylglycerol (16:0/16:1(9Z)/16:0)  (cytosol)
   Genes: g815_t1

1047. Phospholipid: diacylglycerol acyltransferase (16:0/16:1(9Z)/16:0)
   1,2-Diacyl-sn-glycerol(16:0/16:1(9Z)) + Phosphatidylethanolamine(18:2(9Z,12Z)/16:0) => 1-18:2(9Z,12Z)-2-lysophosphatidylethanolamine + Triacylglycerol (16:0/16:1(9Z)/16:0)  (cytosol)
   Genes: g815_t1

1048. Phospholipid: diacylglycerol acyltransferase (16:1(9Z)/14:0/16:1(9Z))
   1,2-Diacyl-sn-glycerol(16:1(9Z)/14:0) + Phosphatidylcholine(14:0/16:1(9Z)) => 1-14:0-2-lysophosphatidylcholine + Triacylglycerol (16:1(9Z)/14:0/16:1(9Z))  (cytosol)
   Genes: g815_t1

1049. Phospholipid: diacylglycerol acyltransferase (16:1(9Z)/14:0/16:1(9Z))
   1,2-Diacyl-sn-glycerol(16:1(9Z)/14:0) + Phosphatidylcholine(16:0/16:1(9Z)) => 1-16:0-2-lysophosphatidylcholine + Triacylglycerol (16:1(9Z)/14:0/16:1(9Z))  (cytosol)
   Genes: g815_t1

1050. Phospholipid: diacylglycerol acyltransferase (16:1(9Z)/14:0/16:1(9Z))
   1,2-Diacyl-sn-glycerol(16:1(9Z)/14:0) + Phosphatidylcholine(18:0/16:1(9Z)) => 1-18:0-2-lysophosphatidylcholine + Triacylglycerol (16:1(9Z)/14:0/16:1(9Z))  (cytosol)
   Genes: g815_t1

1051. Phospholipid: diacylglycerol acyltransferase (16:1(9Z)/14:0/16:1(9Z))
   1,2-Diacyl-sn-glycerol(16:1(9Z)/14:0) + Phosphatidylcholine(18:1(9Z)/16:1(9Z)) => 1-18:1(9Z)-2-lysophosphatidylcholine + Triacylglycerol (16:1(9Z)/14:0/16:1(9Z))  (cytosol)
   Genes: g815_t1

1052. Phospholipid: diacylglycerol acyltransferase (16:1(9Z)/14:0/16:1(9Z))
   1,2-Diacyl-sn-glycerol(16:1(9Z)/14:0) + Phosphatidylcholine(22:6(4Z,7Z,10Z,13Z,16Z,19Z)/16:1(9Z)) => 1-22:6(4Z,7Z,10Z,13Z,16Z,19Z)-2-lysophosphatidylcholine + Triacylglycerol (16:1(9Z)/14:0/16:1(9Z))  (cytosol)
   Genes: g815_t1

1053. Phospholipid: diacylglycerol acyltransferase (16:1(9Z)/14:0/16:1(9Z))
   1,2-Diacyl-sn-glycerol(16:1(9Z)/14:0) + Phosphatidylethanolamine(14:0/16:1(9Z)) => 1-Acyl-sn-glycero-3-phosphoethanolamine (n-C14:0) + Triacylglycerol (16:1(9Z)/14:0/16:1(9Z))  (cytosol)
   Genes: g815_t1

1054. Phospholipid: diacylglycerol acyltransferase (16:1(9Z)/14:0/16:1(9Z))
   1,2-Diacyl-sn-glycerol(16:1(9Z)/14:0) + Phosphatidylethanolamine(16:0/16:1(9Z)) => 1-Acyl-sn-glycero-3-phosphoethanolamine (n-C16:0) + Triacylglycerol (16:1(9Z)/14:0/16:1(9Z))  (cytosol)
   Genes: g815_t1

1055. Phospholipid: diacylglycerol acyltransferase (16:1(9Z)/14:0/16:1(9Z))
   1,2-Diacyl-sn-glycerol(16:1(9Z)/14:0) + Phosphatidylethanolamine (dihexadec-9enoyl, n-C16:1) => 1-Acyl-sn-glycero-3-phosphoethanolamine (n-C16:1) + Triacylglycerol (16:1(9Z)/14:0/16:1(9Z))  (cytosol)
   Genes: g815_t1

1056. Phospholipid: diacylglycerol acyltransferase (16:1(9Z)/14:0/16:1(9Z))
   1,2-Diacyl-sn-glycerol(16:1(9Z)/14:0) + Phosphatidylethanolamine(18:1(9Z)/16:1(9Z)) => 1-Acyl-sn-glycero-3-phosphoethanolamine (n-C18:1) + Triacylglycerol (16:1(9Z)/14:0/16:1(9Z))  (cytosol)
   Genes: g815_t1

1057. Phospholipid: diacylglycerol acyltransferase (14:0/20:5(5Z,8Z,11Z,14Z,17Z)/16:1(9Z))
   1,2-Diacyl-sn-glycerol(14:0/20:5(5Z,8Z,11Z,14Z,17Z)) + Phosphatidylcholine(14:0/16:1(9Z)) => 1-14:0-2-lysophosphatidylcholine + Triacylglycerol (14:0/20:5(5Z,8Z,11Z,14Z,17Z)/16:1(9Z))  (cytosol)
   Genes: g815_t1

1058. Phospholipid: diacylglycerol acyltransferase (14:0/20:5(5Z,8Z,11Z,14Z,17Z)/16:1(9Z))
   1,2-Diacyl-sn-glycerol(14:0/20:5(5Z,8Z,11Z,14Z,17Z)) + Phosphatidylcholine(16:0/16:1(9Z)) => 1-16:0-2-lysophosphatidylcholine + Triacylglycerol (14:0/20:5(5Z,8Z,11Z,14Z,17Z)/16:1(9Z))  (cytosol)
   Genes: g815_t1

1059. Phospholipid: diacylglycerol acyltransferase (14:0/20:5(5Z,8Z,11Z,14Z,17Z)/16:1(9Z))
   1,2-Diacyl-sn-glycerol(14:0/20:5(5Z,8Z,11Z,14Z,17Z)) + Phosphatidylcholine(18:0/16:1(9Z)) => 1-18:0-2-lysophosphatidylcholine + Triacylglycerol (14:0/20:5(5Z,8Z,11Z,14Z,17Z)/16:1(9Z))  (cytosol)
   Genes: g815_t1

1060. Phospholipid: diacylglycerol acyltransferase (14:0/20:5(5Z,8Z,11Z,14Z,17Z)/16:1(9Z))
   1,2-Diacyl-sn-glycerol(14:0/20:5(5Z,8Z,11Z,14Z,17Z)) + Phosphatidylcholine(18:1(9Z)/16:1(9Z)) => 1-18:1(9Z)-2-lysophosphatidylcholine + Triacylglycerol (14:0/20:5(5Z,8Z,11Z,14Z,17Z)/16:1(9Z))  (cytosol)
   Genes: g815_t1

1061. Phospholipid: diacylglycerol acyltransferase (14:0/20:5(5Z,8Z,11Z,14Z,17Z)/16:1(9Z))
   1,2-Diacyl-sn-glycerol(14:0/20:5(5Z,8Z,11Z,14Z,17Z)) + Phosphatidylcholine(22:6(4Z,7Z,10Z,13Z,16Z,19Z)/16:1(9Z)) => 1-22:6(4Z,7Z,10Z,13Z,16Z,19Z)-2-lysophosphatidylcholine + Triacylglycerol (14:0/20:5(5Z,8Z,11Z,14Z,17Z)/16:1(9Z))  (cytosol)
   Genes: g815_t1

1062. Phospholipid: diacylglycerol acyltransferase (14:0/20:5(5Z,8Z,11Z,14Z,17Z)/16:1(9Z))
   1,2-Diacyl-sn-glycerol(14:0/20:5(5Z,8Z,11Z,14Z,17Z)) + Phosphatidylethanolamine(14:0/16:1(9Z)) => 1-Acyl-sn-glycero-3-phosphoethanolamine (n-C14:0) + Triacylglycerol (14:0/20:5(5Z,8Z,11Z,14Z,17Z)/16:1(9Z))  (cytosol)
   Genes: g815_t1

1063. Phospholipid: diacylglycerol acyltransferase (14:0/20:5(5Z,8Z,11Z,14Z,17Z)/16:1(9Z))
   1,2-Diacyl-sn-glycerol(14:0/20:5(5Z,8Z,11Z,14Z,17Z)) + Phosphatidylethanolamine(16:0/16:1(9Z)) => 1-Acyl-sn-glycero-3-phosphoethanolamine (n-C16:0) + Triacylglycerol (14:0/20:5(5Z,8Z,11Z,14Z,17Z)/16:1(9Z))  (cytosol)
   Genes: g815_t1

1064. Phospholipid: diacylglycerol acyltransferase (14:0/20:5(5Z,8Z,11Z,14Z,17Z)/16:1(9Z))
   1,2-Diacyl-sn-glycerol(14:0/20:5(5Z,8Z,11Z,14Z,17Z)) + Phosphatidylethanolamine (dihexadec-9enoyl, n-C16:1) => 1-Acyl-sn-glycero-3-phosphoethanolamine (n-C16:1) + Triacylglycerol (14:0/20:5(5Z,8Z,11Z,14Z,17Z)/16:1(9Z))  (cytosol)
   Genes: g815_t1

1065. Phospholipid: diacylglycerol acyltransferase (14:0/20:5(5Z,8Z,11Z,14Z,17Z)/16:1(9Z))
   1,2-Diacyl-sn-glycerol(14:0/20:5(5Z,8Z,11Z,14Z,17Z)) + Phosphatidylethanolamine(18:1(9Z)/16:1(9Z)) => 1-Acyl-sn-glycero-3-phosphoethanolamine (n-C18:1) + Triacylglycerol (14:0/20:5(5Z,8Z,11Z,14Z,17Z)/16:1(9Z))  (cytosol)
   Genes: g815_t1

1066. Phospholipid: diacylglycerol acyltransferase (14:0/20:5(5Z,8Z,11Z,14Z,17Z)/16:1(9Z))
   1,2-Diacyl-sn-glycerol(14:0/20:5(5Z,8Z,11Z,14Z,17Z)) + Phosphatidylethanolamine(22:6(4Z,7Z,10Z,13Z,16Z,19Z)/16:1(9Z)) => 1-22:6(4Z,7Z,10Z,13Z,16Z,19Z)-2-lysophosphatidylethanolamine + Triacylglycerol (14:0/20:5(5Z,8Z,11Z,14Z,17Z)/16:1(9Z))  (cytosol)
   Genes: g815_t1

1067. Phospholipid: diacylglycerol acyltransferase (14:0/20:5(5Z,8Z,11Z,14Z,17Z)/16:1(9Z))
   1,2-Diacyl-sn-glycerol(14:0/20:5(5Z,8Z,11Z,14Z,17Z)) + Phosphatidylethanolamine(18:2(9Z,12Z)/16:1(9Z)) => 1-18:2(9Z,12Z)-2-lysophosphatidylethanolamine + Triacylglycerol (14:0/20:5(5Z,8Z,11Z,14Z,17Z)/16:1(9Z))  (cytosol)
   Genes: g815_t1

1068. Phospholipid: diacylglycerol acyltransferase (16:0/16:1(9Z)/16:1(9Z))
   1,2-Diacyl-sn-glycerol(16:0/16:1(9Z)) + Phosphatidylethanolamine(14:0/16:1(9Z)) => 1-Acyl-sn-glycero-3-phosphoethanolamine (n-C14:0) + Triacylglycerol (16:0/16:1(9Z)/16:1(9Z))  (cytosol)
   Genes: g815_t1

1069. Phospholipid: diacylglycerol acyltransferase (16:0/16:1(9Z)/16:1(9Z))
   1,2-Diacyl-sn-glycerol(16:0/16:1(9Z)) + Phosphatidylethanolamine(16:0/16:1(9Z)) => 1-Acyl-sn-glycero-3-phosphoethanolamine (n-C16:0) + Triacylglycerol (16:0/16:1(9Z)/16:1(9Z))  (cytosol)
   Genes: g815_t1

1070. Phospholipid: diacylglycerol acyltransferase (16:0/20:5(5Z,8Z,11Z,14Z,17Z)/16:0)
   1,2-Diacyl-sn-glycerol(16:0/20:5(5Z,8Z,11Z,14Z,17Z)) + Phosphatidylcholine(14:0/16:0) => 1-14:0-2-lysophosphatidylcholine + Triacylglycerol (16:0/20:5(5Z,8Z,11Z,14Z,17Z)/16:0)  (cytosol)
   Genes: g815_t1

1071. Phospholipid: diacylglycerol acyltransferase (16:0/16:1(9Z)/16:1(9Z))
   1,2-Diacyl-sn-glycerol(16:0/16:1(9Z)) + Phosphatidylethanolamine (dihexadec-9enoyl, n-C16:1) => 1-Acyl-sn-glycero-3-phosphoethanolamine (n-C16:1) + Triacylglycerol (16:0/16:1(9Z)/16:1(9Z))  (cytosol)
   Genes: g815_t1

1072. Phospholipid: diacylglycerol acyltransferase (16:0/20:5(5Z,8Z,11Z,14Z,17Z)/16:0)
   1,2-Diacyl-sn-glycerol(16:0/20:5(5Z,8Z,11Z,14Z,17Z)) + Phosphatidylcholine(16:0/16:0) => 1-16:0-2-lysophosphatidylcholine + Triacylglycerol (16:0/20:5(5Z,8Z,11Z,14Z,17Z)/16:0)  (cytosol)
   Genes: g815_t1

1073. Phospholipid: diacylglycerol acyltransferase (16:0/16:1(9Z)/16:1(9Z))
   1,2-Diacyl-sn-glycerol(16:0/16:1(9Z)) + Phosphatidylethanolamine(18:1(9Z)/16:1(9Z)) => 1-Acyl-sn-glycero-3-phosphoethanolamine (n-C18:1) + Triacylglycerol (16:0/16:1(9Z)/16:1(9Z))  (cytosol)
   Genes: g815_t1

1074. Phospholipid: diacylglycerol acyltransferase (16:0/20:5(5Z,8Z,11Z,14Z,17Z)/16:0)
   1,2-Diacyl-sn-glycerol(16:0/20:5(5Z,8Z,11Z,14Z,17Z)) + Phosphatidylcholine(18:0/16:0) => 1-18:0-2-lysophosphatidylcholine + Triacylglycerol (16:0/20:5(5Z,8Z,11Z,14Z,17Z)/16:0)  (cytosol)
   Genes: g815_t1

1075. Phospholipid: diacylglycerol acyltransferase (16:0/20:5(5Z,8Z,11Z,14Z,17Z)/16:0)
   1,2-Diacyl-sn-glycerol(16:0/20:5(5Z,8Z,11Z,14Z,17Z)) + Phosphatidylcholine(18:1(9Z)/16:0) => 1-18:1(9Z)-2-lysophosphatidylcholine + Triacylglycerol (16:0/20:5(5Z,8Z,11Z,14Z,17Z)/16:0)  (cytosol)
   Genes: g815_t1

1076. Phospholipid: diacylglycerol acyltransferase (16:0/20:5(5Z,8Z,11Z,14Z,17Z)/16:0)
   1,2-Diacyl-sn-glycerol(16:0/20:5(5Z,8Z,11Z,14Z,17Z)) + Phosphatidylcholine(22:6(4Z,7Z,10Z,13Z,16Z,19Z)/16:0) => 1-22:6(4Z,7Z,10Z,13Z,16Z,19Z)-2-lysophosphatidylcholine + Triacylglycerol (16:0/20:5(5Z,8Z,11Z,14Z,17Z)/16:0)  (cytosol)
   Genes: g815_t1

1077. Phospholipid: diacylglycerol acyltransferase (16:0/20:5(5Z,8Z,11Z,14Z,17Z)/16:0)
   1,2-Diacyl-sn-glycerol(16:0/20:5(5Z,8Z,11Z,14Z,17Z)) + Phosphatidylethanolamine(14:0/16:0) => 1-Acyl-sn-glycero-3-phosphoethanolamine (n-C14:0) + Triacylglycerol (16:0/20:5(5Z,8Z,11Z,14Z,17Z)/16:0)  (cytosol)
   Genes: g815_t1

1078. Phospholipid: diacylglycerol acyltransferase (16:0/20:5(5Z,8Z,11Z,14Z,17Z)/16:0)
   1,2-Diacyl-sn-glycerol(16:0/20:5(5Z,8Z,11Z,14Z,17Z)) + Phosphatidylethanolamine (dihexadecanoyl, n-C16:0) => 1-Acyl-sn-glycero-3-phosphoethanolamine (n-C16:0) + Triacylglycerol (16:0/20:5(5Z,8Z,11Z,14Z,17Z)/16:0)  (cytosol)
   Genes: g815_t1

1079. Phospholipid: diacylglycerol acyltransferase (16:0/16:1(9Z)/16:1(9Z))
   1,2-Diacyl-sn-glycerol(16:0/16:1(9Z)) + Phosphatidylethanolamine(22:6(4Z,7Z,10Z,13Z,16Z,19Z)/16:1(9Z)) => 1-22:6(4Z,7Z,10Z,13Z,16Z,19Z)-2-lysophosphatidylethanolamine + Triacylglycerol (16:0/16:1(9Z)/16:1(9Z))  (cytosol)
   Genes: g815_t1

1080. Phospholipid: diacylglycerol acyltransferase (16:0/16:1(9Z)/16:1(9Z))
   1,2-Diacyl-sn-glycerol(16:0/16:1(9Z)) + Phosphatidylethanolamine(18:2(9Z,12Z)/16:1(9Z)) => 1-18:2(9Z,12Z)-2-lysophosphatidylethanolamine + Triacylglycerol (16:0/16:1(9Z)/16:1(9Z))  (cytosol)
   Genes: g815_t1

1081. Phospholipid: diacylglycerol acyltransferase (16:0/20:5(5Z,8Z,11Z,14Z,17Z)/16:0)
   1,2-Diacyl-sn-glycerol(16:0/20:5(5Z,8Z,11Z,14Z,17Z)) + Phosphatidylethanolamine(16:1(9Z)/16:0) => 1-Acyl-sn-glycero-3-phosphoethanolamine (n-C16:1) + Triacylglycerol (16:0/20:5(5Z,8Z,11Z,14Z,17Z)/16:0)  (cytosol)
   Genes: g815_t1

1082. Phospholipid: diacylglycerol acyltransferase (16:0/20:5(5Z,8Z,11Z,14Z,17Z)/16:0)
   1,2-Diacyl-sn-glycerol(16:0/20:5(5Z,8Z,11Z,14Z,17Z)) + Phosphatidylethanolamine(18:1(9Z)/16:0) => 1-Acyl-sn-glycero-3-phosphoethanolamine (n-C18:1) + Triacylglycerol (16:0/20:5(5Z,8Z,11Z,14Z,17Z)/16:0)  (cytosol)
   Genes: g815_t1

1083. Phospholipid: diacylglycerol acyltransferase (16:0/20:5(5Z,8Z,11Z,14Z,17Z)/16:0)
   1,2-Diacyl-sn-glycerol(16:0/20:5(5Z,8Z,11Z,14Z,17Z)) + Phosphatidylethanolamine(22:6(4Z,7Z,10Z,13Z,16Z,19Z)/16:0) => 1-22:6(4Z,7Z,10Z,13Z,16Z,19Z)-2-lysophosphatidylethanolamine + Triacylglycerol (16:0/20:5(5Z,8Z,11Z,14Z,17Z)/16:0)  (cytosol)
   Genes: g815_t1

1084. Phospholipid: diacylglycerol acyltransferase (16:0/20:5(5Z,8Z,11Z,14Z,17Z)/16:0)
   1,2-Diacyl-sn-glycerol(16:0/20:5(5Z,8Z,11Z,14Z,17Z)) + Phosphatidylethanolamine(18:2(9Z,12Z)/16:0) => 1-18:2(9Z,12Z)-2-lysophosphatidylethanolamine + Triacylglycerol (16:0/20:5(5Z,8Z,11Z,14Z,17Z)/16:0)  (cytosol)
   Genes: g815_t1

1085. Phospholipid: diacylglycerol acyltransferase (16:0/16:1(9Z)/16:1(9Z))
   1,2-Diacyl-sn-glycerol(16:0/16:1(9Z)) + Phosphatidylcholine(14:0/16:1(9Z)) => 1-14:0-2-lysophosphatidylcholine + Triacylglycerol (16:0/16:1(9Z)/16:1(9Z))  (cytosol)
   Genes: g815_t1

1086. Phospholipid: diacylglycerol acyltransferase (16:0/16:1(9Z)/16:1(9Z))
   1,2-Diacyl-sn-glycerol(16:0/16:1(9Z)) + Phosphatidylcholine(16:0/16:1(9Z)) => 1-16:0-2-lysophosphatidylcholine + Triacylglycerol (16:0/16:1(9Z)/16:1(9Z))  (cytosol)
   Genes: g815_t1

1087. Phospholipid: diacylglycerol acyltransferase (16:0/16:1(9Z)/16:1(9Z))
   1,2-Diacyl-sn-glycerol(16:0/16:1(9Z)) + Phosphatidylcholine(18:0/16:1(9Z)) => 1-18:0-2-lysophosphatidylcholine + Triacylglycerol (16:0/16:1(9Z)/16:1(9Z))  (cytosol)
   Genes: g815_t1

1088. Phospholipid: diacylglycerol acyltransferase (16:0/16:1(9Z)/16:1(9Z))
   1,2-Diacyl-sn-glycerol(16:0/16:1(9Z)) + Phosphatidylcholine(18:1(9Z)/16:1(9Z)) => 1-18:1(9Z)-2-lysophosphatidylcholine + Triacylglycerol (16:0/16:1(9Z)/16:1(9Z))  (cytosol)
   Genes: g815_t1

1089. Phospholipid: diacylglycerol acyltransferase (16:0/16:1(9Z)/16:1(9Z))
   1,2-Diacyl-sn-glycerol(16:0/16:1(9Z)) + Phosphatidylcholine(22:6(4Z,7Z,10Z,13Z,16Z,19Z)/16:1(9Z)) => 1-22:6(4Z,7Z,10Z,13Z,16Z,19Z)-2-lysophosphatidylcholine + Triacylglycerol (16:0/16:1(9Z)/16:1(9Z))  (cytosol)
   Genes: g815_t1

1090. Phospholipid: diacylglycerol acyltransferase (14:0/20:5(5Z,8Z,11Z,14Z,17Z)/20:5(5Z,8Z,11Z,14Z,17Z))
   1,2-Diacyl-sn-glycerol(14:0/20:5(5Z,8Z,11Z,14Z,17Z)) + Phosphatidylcholine(18:1(9Z)/20:5(5Z,8Z,11Z,14Z,17Z)) => 1-18:1(9Z)-2-lysophosphatidylcholine + Triacylglycerol (14:0/20:5(5Z,8Z,11Z,14Z,17Z)/20:5(5Z,8Z,11Z,14Z,17Z))  (cytosol)
   Genes: g815_t1

1091. Phospholipid: diacylglycerol acyltransferase (14:0/20:5(5Z,8Z,11Z,14Z,17Z)/20:5(5Z,8Z,11Z,14Z,17Z))
   1,2-Diacyl-sn-glycerol(14:0/20:5(5Z,8Z,11Z,14Z,17Z)) + Phosphatidylcholine(22:6(4Z,7Z,10Z,13Z,16Z,19Z)/20:5(5Z,8Z,11Z,14Z,17Z)) => 1-22:6(4Z,7Z,10Z,13Z,16Z,19Z)-2-lysophosphatidylcholine + Triacylglycerol (14:0/20:5(5Z,8Z,11Z,14Z,17Z)/20:5(5Z,8Z,11Z,14Z,17Z))  (cytosol)
   Genes: g815_t1

1092. Phospholipid: diacylglycerol acyltransferase (14:0/20:5(5Z,8Z,11Z,14Z,17Z)/20:5(5Z,8Z,11Z,14Z,17Z))
   1,2-Diacyl-sn-glycerol(14:0/20:5(5Z,8Z,11Z,14Z,17Z)) + Phosphatidylethanolamine(14:0/20:5(5Z,8Z,11Z,14Z,17Z)) => 1-Acyl-sn-glycero-3-phosphoethanolamine (n-C14:0) + Triacylglycerol (14:0/20:5(5Z,8Z,11Z,14Z,17Z)/20:5(5Z,8Z,11Z,14Z,17Z))  (cytosol)
   Genes: g815_t1

1093. Phospholipid: diacylglycerol acyltransferase (14:0/20:5(5Z,8Z,11Z,14Z,17Z)/20:5(5Z,8Z,11Z,14Z,17Z))
   1,2-Diacyl-sn-glycerol(14:0/20:5(5Z,8Z,11Z,14Z,17Z)) + Phosphatidylethanolamine(16:0/20:5(5Z,8Z,11Z,14Z,17Z)) => 1-Acyl-sn-glycero-3-phosphoethanolamine (n-C16:0) + Triacylglycerol (14:0/20:5(5Z,8Z,11Z,14Z,17Z)/20:5(5Z,8Z,11Z,14Z,17Z))  (cytosol)
   Genes: g815_t1

1094. Phospholipid: diacylglycerol acyltransferase (14:0/20:5(5Z,8Z,11Z,14Z,17Z)/20:5(5Z,8Z,11Z,14Z,17Z))
   1,2-Diacyl-sn-glycerol(14:0/20:5(5Z,8Z,11Z,14Z,17Z)) + Phosphatidylethanolamine(16:1(9Z)/20:5(5Z,8Z,11Z,14Z,17Z)) => 1-Acyl-sn-glycero-3-phosphoethanolamine (n-C16:1) + Triacylglycerol (14:0/20:5(5Z,8Z,11Z,14Z,17Z)/20:5(5Z,8Z,11Z,14Z,17Z))  (cytosol)
   Genes: g815_t1

1095. Phospholipid: diacylglycerol acyltransferase (14:0/20:5(5Z,8Z,11Z,14Z,17Z)/20:5(5Z,8Z,11Z,14Z,17Z))
   1,2-Diacyl-sn-glycerol(14:0/20:5(5Z,8Z,11Z,14Z,17Z)) + Phosphatidylethanolamine(18:1(9Z)/20:5(5Z,8Z,11Z,14Z,17Z)) => 1-Acyl-sn-glycero-3-phosphoethanolamine (n-C18:1) + Triacylglycerol (14:0/20:5(5Z,8Z,11Z,14Z,17Z)/20:5(5Z,8Z,11Z,14Z,17Z))  (cytosol)
   Genes: g815_t1

1096. Phospholipid: diacylglycerol acyltransferase (14:0/20:5(5Z,8Z,11Z,14Z,17Z)/20:5(5Z,8Z,11Z,14Z,17Z))
   1,2-Diacyl-sn-glycerol(14:0/20:5(5Z,8Z,11Z,14Z,17Z)) + Phosphatidylethanolamine(22:6(4Z,7Z,10Z,13Z,16Z,19Z)/20:5(5Z,8Z,11Z,14Z,17Z)) => 1-22:6(4Z,7Z,10Z,13Z,16Z,19Z)-2-lysophosphatidylethanolamine + Triacylglycerol (14:0/20:5(5Z,8Z,11Z,14Z,17Z)/20:5(5Z,8Z,11Z,14Z,17Z))  (cytosol)
   Genes: g815_t1

1097. Phospholipid: diacylglycerol acyltransferase (14:0/20:5(5Z,8Z,11Z,14Z,17Z)/20:5(5Z,8Z,11Z,14Z,17Z))
   1,2-Diacyl-sn-glycerol(14:0/20:5(5Z,8Z,11Z,14Z,17Z)) + Phosphatidylethanolamine(18:2(9Z,12Z)/20:5(5Z,8Z,11Z,14Z,17Z)) => 1-18:2(9Z,12Z)-2-lysophosphatidylethanolamine + Triacylglycerol (14:0/20:5(5Z,8Z,11Z,14Z,17Z)/20:5(5Z,8Z,11Z,14Z,17Z))  (cytosol)
   Genes: g815_t1

1098. Phospholipid: diacylglycerol acyltransferase (14:0/20:5(5Z,8Z,11Z,14Z,17Z)/18:3(6Z,9Z,12Z))
   1,2-Diacyl-sn-glycerol(14:0/20:5(5Z,8Z,11Z,14Z,17Z)) + Phosphatidylcholine(14:0/18:3(6Z,9Z,12Z)) => 1-14:0-2-lysophosphatidylcholine + Triacylglycerol (14:0/20:5(5Z,8Z,11Z,14Z,17Z)/18:3(6Z,9Z,12Z))  (cytosol)
   Genes: g815_t1

1099. Phospholipid: diacylglycerol acyltransferase (14:0/20:5(5Z,8Z,11Z,14Z,17Z)/20:5(5Z,8Z,11Z,14Z,17Z))
   1,2-Diacyl-sn-glycerol(14:0/20:5(5Z,8Z,11Z,14Z,17Z)) + Phosphatidylcholine(14:0/20:5(5Z,8Z,11Z,14Z,17Z)) => 1-14:0-2-lysophosphatidylcholine + Triacylglycerol (14:0/20:5(5Z,8Z,11Z,14Z,17Z)/20:5(5Z,8Z,11Z,14Z,17Z))  (cytosol)
   Genes: g815_t1

1100. Phospholipid: diacylglycerol acyltransferase (14:0/20:5(5Z,8Z,11Z,14Z,17Z)/18:3(6Z,9Z,12Z))
   1,2-Diacyl-sn-glycerol(14:0/20:5(5Z,8Z,11Z,14Z,17Z)) + Phosphatidylcholine(16:0/18:3(6Z,9Z,12Z)) => 1-16:0-2-lysophosphatidylcholine + Triacylglycerol (14:0/20:5(5Z,8Z,11Z,14Z,17Z)/18:3(6Z,9Z,12Z))  (cytosol)
   Genes: g815_t1

1101. Phospholipid: diacylglycerol acyltransferase (14:0/20:5(5Z,8Z,11Z,14Z,17Z)/20:5(5Z,8Z,11Z,14Z,17Z))
   1,2-Diacyl-sn-glycerol(14:0/20:5(5Z,8Z,11Z,14Z,17Z)) + Phosphatidylcholine(16:0/20:5(5Z,8Z,11Z,14Z,17Z)) => 1-16:0-2-lysophosphatidylcholine + Triacylglycerol (14:0/20:5(5Z,8Z,11Z,14Z,17Z)/20:5(5Z,8Z,11Z,14Z,17Z))  (cytosol)
   Genes: g815_t1

1102. Phospholipid: diacylglycerol acyltransferase (14:0/20:5(5Z,8Z,11Z,14Z,17Z)/20:5(5Z,8Z,11Z,14Z,17Z))
   1,2-Diacyl-sn-glycerol(14:0/20:5(5Z,8Z,11Z,14Z,17Z)) + Phosphatidylcholine(18:0/20:5(5Z,8Z,11Z,14Z,17Z)) => 1-18:0-2-lysophosphatidylcholine + Triacylglycerol (14:0/20:5(5Z,8Z,11Z,14Z,17Z)/20:5(5Z,8Z,11Z,14Z,17Z))  (cytosol)
   Genes: g815_t1

1103. Phospholipid: diacylglycerol acyltransferase (16:0/20:5(5Z,8Z,11Z,14Z,17Z)/20:5(5Z,8Z,11Z,14Z,17Z))
   1,2-Diacyl-sn-glycerol(16:0/20:5(5Z,8Z,11Z,14Z,17Z)) + Phosphatidylcholine(16:0/20:5(5Z,8Z,11Z,14Z,17Z)) => 1-16:0-2-lysophosphatidylcholine + Triacylglycerol (16:0/20:5(5Z,8Z,11Z,14Z,17Z)/20:5(5Z,8Z,11Z,14Z,17Z))  (cytosol)
   Genes: g815_t1

1104. Phospholipid: diacylglycerol acyltransferase (16:0/20:5(5Z,8Z,11Z,14Z,17Z)/20:5(5Z,8Z,11Z,14Z,17Z))
   1,2-Diacyl-sn-glycerol(16:0/20:5(5Z,8Z,11Z,14Z,17Z)) + Phosphatidylcholine(18:0/20:5(5Z,8Z,11Z,14Z,17Z)) => 1-18:0-2-lysophosphatidylcholine + Triacylglycerol (16:0/20:5(5Z,8Z,11Z,14Z,17Z)/20:5(5Z,8Z,11Z,14Z,17Z))  (cytosol)
   Genes: g815_t1

1105. Phospholipid: diacylglycerol acyltransferase (16:0/20:5(5Z,8Z,11Z,14Z,17Z)/20:5(5Z,8Z,11Z,14Z,17Z))
   1,2-Diacyl-sn-glycerol(16:0/20:5(5Z,8Z,11Z,14Z,17Z)) + Phosphatidylcholine(18:1(9Z)/20:5(5Z,8Z,11Z,14Z,17Z)) => 1-18:1(9Z)-2-lysophosphatidylcholine + Triacylglycerol (16:0/20:5(5Z,8Z,11Z,14Z,17Z)/20:5(5Z,8Z,11Z,14Z,17Z))  (cytosol)
   Genes: g815_t1

1106. Phospholipid: diacylglycerol acyltransferase (14:0/20:5(5Z,8Z,11Z,14Z,17Z)/18:3(6Z,9Z,12Z))
   1,2-Diacyl-sn-glycerol(14:0/20:5(5Z,8Z,11Z,14Z,17Z)) + Phosphatidylcholine(18:0/18:3(6Z,9Z,12Z)) => 1-18:0-2-lysophosphatidylcholine + Triacylglycerol (14:0/20:5(5Z,8Z,11Z,14Z,17Z)/18:3(6Z,9Z,12Z))  (cytosol)
   Genes: g815_t1

1107. Phospholipid: diacylglycerol acyltransferase (16:0/20:5(5Z,8Z,11Z,14Z,17Z)/20:5(5Z,8Z,11Z,14Z,17Z))
   1,2-Diacyl-sn-glycerol(16:0/20:5(5Z,8Z,11Z,14Z,17Z)) + Phosphatidylcholine(22:6(4Z,7Z,10Z,13Z,16Z,19Z)/20:5(5Z,8Z,11Z,14Z,17Z)) => 1-22:6(4Z,7Z,10Z,13Z,16Z,19Z)-2-lysophosphatidylcholine + Triacylglycerol (16:0/20:5(5Z,8Z,11Z,14Z,17Z)/20:5(5Z,8Z,11Z,14Z,17Z))  (cytosol)
   Genes: g815_t1

1108. Phospholipid: diacylglycerol acyltransferase (16:0/20:5(5Z,8Z,11Z,14Z,17Z)/20:5(5Z,8Z,11Z,14Z,17Z))
   1,2-Diacyl-sn-glycerol(16:0/20:5(5Z,8Z,11Z,14Z,17Z)) + Phosphatidylethanolamine(14:0/20:5(5Z,8Z,11Z,14Z,17Z)) => 1-Acyl-sn-glycero-3-phosphoethanolamine (n-C14:0) + Triacylglycerol (16:0/20:5(5Z,8Z,11Z,14Z,17Z)/20:5(5Z,8Z,11Z,14Z,17Z))  (cytosol)
   Genes: g815_t1

1109. Phospholipid: diacylglycerol acyltransferase (16:0/20:5(5Z,8Z,11Z,14Z,17Z)/20:5(5Z,8Z,11Z,14Z,17Z))
   1,2-Diacyl-sn-glycerol(16:0/20:5(5Z,8Z,11Z,14Z,17Z)) + Phosphatidylethanolamine(16:0/20:5(5Z,8Z,11Z,14Z,17Z)) => 1-Acyl-sn-glycero-3-phosphoethanolamine (n-C16:0) + Triacylglycerol (16:0/20:5(5Z,8Z,11Z,14Z,17Z)/20:5(5Z,8Z,11Z,14Z,17Z))  (cytosol)
   Genes: g815_t1

1110. Phospholipid: diacylglycerol acyltransferase (16:0/20:5(5Z,8Z,11Z,14Z,17Z)/20:5(5Z,8Z,11Z,14Z,17Z))
   1,2-Diacyl-sn-glycerol(16:0/20:5(5Z,8Z,11Z,14Z,17Z)) + Phosphatidylethanolamine(16:1(9Z)/20:5(5Z,8Z,11Z,14Z,17Z)) => 1-Acyl-sn-glycero-3-phosphoethanolamine (n-C16:1) + Triacylglycerol (16:0/20:5(5Z,8Z,11Z,14Z,17Z)/20:5(5Z,8Z,11Z,14Z,17Z))  (cytosol)
   Genes: g815_t1

1111. Phospholipid: diacylglycerol acyltransferase (16:0/20:5(5Z,8Z,11Z,14Z,17Z)/20:5(5Z,8Z,11Z,14Z,17Z))
   1,2-Diacyl-sn-glycerol(16:0/20:5(5Z,8Z,11Z,14Z,17Z)) + Phosphatidylethanolamine(18:1(9Z)/20:5(5Z,8Z,11Z,14Z,17Z)) => 1-Acyl-sn-glycero-3-phosphoethanolamine (n-C18:1) + Triacylglycerol (16:0/20:5(5Z,8Z,11Z,14Z,17Z)/20:5(5Z,8Z,11Z,14Z,17Z))  (cytosol)
   Genes: g815_t1

1112. Phospholipid: diacylglycerol acyltransferase (16:0/20:5(5Z,8Z,11Z,14Z,17Z)/20:5(5Z,8Z,11Z,14Z,17Z))
   1,2-Diacyl-sn-glycerol(16:0/20:5(5Z,8Z,11Z,14Z,17Z)) + Phosphatidylethanolamine(22:6(4Z,7Z,10Z,13Z,16Z,19Z)/20:5(5Z,8Z,11Z,14Z,17Z)) => 1-22:6(4Z,7Z,10Z,13Z,16Z,19Z)-2-lysophosphatidylethanolamine + Triacylglycerol (16:0/20:5(5Z,8Z,11Z,14Z,17Z)/20:5(5Z,8Z,11Z,14Z,17Z))  (cytosol)
   Genes: g815_t1

1113. Phospholipid: diacylglycerol acyltransferase (16:0/20:5(5Z,8Z,11Z,14Z,17Z)/20:5(5Z,8Z,11Z,14Z,17Z))
   1,2-Diacyl-sn-glycerol(16:0/20:5(5Z,8Z,11Z,14Z,17Z)) + Phosphatidylethanolamine(18:2(9Z,12Z)/20:5(5Z,8Z,11Z,14Z,17Z)) => 1-18:2(9Z,12Z)-2-lysophosphatidylethanolamine + Triacylglycerol (16:0/20:5(5Z,8Z,11Z,14Z,17Z)/20:5(5Z,8Z,11Z,14Z,17Z))  (cytosol)
   Genes: g815_t1

1114. Phospholipid: diacylglycerol acyltransferase (14:0/20:5(5Z,8Z,11Z,14Z,17Z)/18:3(6Z,9Z,12Z))
   1,2-Diacyl-sn-glycerol(14:0/20:5(5Z,8Z,11Z,14Z,17Z)) + Phosphatidylcholine(18:1(9Z)/18:3(6Z,9Z,12Z)) => 1-18:1(9Z)-2-lysophosphatidylcholine + Triacylglycerol (14:0/20:5(5Z,8Z,11Z,14Z,17Z)/18:3(6Z,9Z,12Z))  (cytosol)
   Genes: g815_t1

1115. Phospholipid: diacylglycerol acyltransferase (16:0/20:5(5Z,8Z,11Z,14Z,17Z)/20:5(5Z,8Z,11Z,14Z,17Z))
   1,2-Diacyl-sn-glycerol(16:0/20:5(5Z,8Z,11Z,14Z,17Z)) + Phosphatidylcholine(14:0/20:5(5Z,8Z,11Z,14Z,17Z)) => 1-14:0-2-lysophosphatidylcholine + Triacylglycerol (16:0/20:5(5Z,8Z,11Z,14Z,17Z)/20:5(5Z,8Z,11Z,14Z,17Z))  (cytosol)
   Genes: g815_t1

1116. Phospholipid: diacylglycerol acyltransferase (14:0/20:5(5Z,8Z,11Z,14Z,17Z)/18:3(6Z,9Z,12Z))
   1,2-Diacyl-sn-glycerol(14:0/20:5(5Z,8Z,11Z,14Z,17Z)) + Phosphatidylcholine(22:6(4Z,7Z,10Z,13Z,16Z,19Z)/18:3(6Z,9Z,12Z)) => 1-22:6(4Z,7Z,10Z,13Z,16Z,19Z)-2-lysophosphatidylcholine + Triacylglycerol (14:0/20:5(5Z,8Z,11Z,14Z,17Z)/18:3(6Z,9Z,12Z))  (cytosol)
   Genes: g815_t1

1117. Phospholipid: diacylglycerol acyltransferase (14:0/20:5(5Z,8Z,11Z,14Z,17Z)/18:3(6Z,9Z,12Z))
   1,2-Diacyl-sn-glycerol(14:0/20:5(5Z,8Z,11Z,14Z,17Z)) + Phosphatidylethanolamine(14:0/18:3(6Z,9Z,12Z)) => 1-Acyl-sn-glycero-3-phosphoethanolamine (n-C14:0) + Triacylglycerol (14:0/20:5(5Z,8Z,11Z,14Z,17Z)/18:3(6Z,9Z,12Z))  (cytosol)
   Genes: g815_t1

1118. Phospholipid: diacylglycerol acyltransferase (14:0/20:5(5Z,8Z,11Z,14Z,17Z)/18:3(6Z,9Z,12Z))
   1,2-Diacyl-sn-glycerol(14:0/20:5(5Z,8Z,11Z,14Z,17Z)) + Phosphatidylethanolamine(16:0/18:3(6Z,9Z,12Z)) => 1-Acyl-sn-glycero-3-phosphoethanolamine (n-C16:0) + Triacylglycerol (14:0/20:5(5Z,8Z,11Z,14Z,17Z)/18:3(6Z,9Z,12Z))  (cytosol)
   Genes: g815_t1

1119. Phospholipid: diacylglycerol acyltransferase (14:0/20:5(5Z,8Z,11Z,14Z,17Z)/18:3(6Z,9Z,12Z))
   1,2-Diacyl-sn-glycerol(14:0/20:5(5Z,8Z,11Z,14Z,17Z)) + Phosphatidylethanolamine(16:1(9Z)/18:3(6Z,9Z,12Z)) => 1-Acyl-sn-glycero-3-phosphoethanolamine (n-C16:1) + Triacylglycerol (14:0/20:5(5Z,8Z,11Z,14Z,17Z)/18:3(6Z,9Z,12Z))  (cytosol)
   Genes: g815_t1

1120. Phospholipid: diacylglycerol acyltransferase (14:0/20:5(5Z,8Z,11Z,14Z,17Z)/18:3(6Z,9Z,12Z))
   1,2-Diacyl-sn-glycerol(14:0/20:5(5Z,8Z,11Z,14Z,17Z)) + Phosphatidylethanolamine(18:2(9Z,12Z)/18:3(6Z,9Z,12Z)) => 1-18:2(9Z,12Z)-2-lysophosphatidylethanolamine + Triacylglycerol (14:0/20:5(5Z,8Z,11Z,14Z,17Z)/18:3(6Z,9Z,12Z))  (cytosol)
   Genes: g815_t1

1121. Phospholipid: diacylglycerol acyltransferase (14:0/20:5(5Z,8Z,11Z,14Z,17Z)/18:3(6Z,9Z,12Z))
   1,2-Diacyl-sn-glycerol(14:0/20:5(5Z,8Z,11Z,14Z,17Z)) + Phosphatidylethanolamine(18:1(9Z)/18:3(6Z,9Z,12Z)) => 1-Acyl-sn-glycero-3-phosphoethanolamine (n-C18:1) + Triacylglycerol (14:0/20:5(5Z,8Z,11Z,14Z,17Z)/18:3(6Z,9Z,12Z))  (cytosol)
   Genes: g815_t1

Subsystem: Triacylglycerol biosynthesis